# Protein biosynthesis > mRNA quality control > Exon Junction complex (EJC) > peripheral components > component PYM

Organism: Ananas comosus
Source: MapMan bin assignment (PLAZA 5.0)

Genes assigned to this bin (2):
- Aco023586
- Aco023582

Identifier: 17.3.1.2.3
Parent bin: Protein biosynthesis > mRNA quality control > Exon Junction complex (EJC) > peripheral components
